A KEGG organism pathway
Organism: Corynebacterium maris (Prokaryotes > Bacteria > Actinomycetota > Corynebacterium)
The steps and any description are KEGG's general ones. This genome's genes are matched to them by orthology.

## Reactions
- N-Monomethyl-2-aminoethylphosphonate => Phosphonoacetaldehyde. N-Monomethyl-2-aminoethylphosphonate + Oxygen + H2O <=> Phosphonoacetaldehyde + Methylamine + Hydrogen peroxide (R13384, EC 1.5.3.27). Catalysed by 2-(methylaminoethyl)phosphonate oxidase: B841_00995.
- 2-Aminoethylphosphonate => Phosphonoacetaldehyde. 2-Aminoethylphosphonate + Oxygen + H2O <=> Phosphonoacetaldehyde + Ammonia + Hydrogen peroxide (R13389, EC 1.5.3.27). Catalysed by 2-(methylaminoethyl)phosphonate oxidase: B841_00995.

This pathway is Phosphonate and phosphinate metabolism - Corynebacterium maris.
KEGG pathway cmd00440
Class: Metabolism > Metabolism of other amino acids
